Coenzyme A biosynthesis in Lawsonibacter hominis

Class: Cofactor biosynthesis. Proteins placed by automatic annotation (unreviewed entries).

Sub-pathway: CoA from (R)-pantothenate
Step 1 of 5: pantothenate kinase (EC 2.7.1.33). Genes: coaX (H8S57_06790, A0A8J6J0C4), coaX (H8S57_02315, A0A8J6M7Q5)
  (R)-pantothenate + ATP = (R)-4'-phosphopantothenate + ADP + H(+) [RHEA:16373]
Step 4 of 5: pantetheine-phosphate adenylyltransferase (EC 2.7.7.3). Genes: coaD (H8S57_01490, A0A8J6JCR7)
  (R)-4'-phosphopantetheine + ATP + H(+) = 3'-dephospho-CoA + diphosphate [RHEA:19801]
Step 5 of 5: dephospho-CoA kinase (EC 2.7.1.24). Genes: coaE (H8S57_06650, A0A8J6JDU0)
  3'-dephospho-CoA + ATP = ADP + CoA + H(+) [RHEA:18245]
